Tricarboxylic acid cycle in Brucella gallinifaecis

Class: Carbohydrate metabolism. Proteins placed by automatic annotation (unreviewed entries).

Sub-pathway: isocitrate from oxaloacetate
Step 1 of 2: citrate synthase (unknown stereospecificity) (EC 2.3.3.16); citrate (Si)-synthase (EC 2.3.3.1). Genes: gltA (FHY56_07310, A0A502BR36)
  oxaloacetate + acetyl-CoA + H2O = citrate + CoA + H(+) [RHEA:16845]
Step 2 of 2: aconitate hydratase (EC 4.2.1.3); 2-methylisocitrate dehydratase (EC 4.2.1.99). Genes: acnA (FHY56_09165, A0A502BP44)
  citrate = D-threo-isocitrate [RHEA:10336]
  (2S,3R)-3-hydroxybutane-1,2,3-tricarboxylate = 2-methyl-cis-aconitate + H2O [RHEA:17941]

Sub-pathway: succinate from succinyl-CoA (ligase route)
Step 1 of 1: succinate--CoA ligase (ADP-forming) (EC 6.2.1.5); succinate--CoA ligase (GDP-forming) (EC 6.2.1.4). Genes: sucD (FHY56_12560, A0A502BP47)
  succinate + ATP + CoA = succinyl-CoA + ADP + phosphate [RHEA:17661]
  GTP + succinate + CoA = succinyl-CoA + GDP + phosphate [RHEA:22120]
Step 1 of 1: succinate--CoA ligase (ADP-forming) (EC 6.2.1.5); succinate--CoA ligase (GDP-forming) (EC 6.2.1.4); malate--CoA ligase (EC 6.2.1.9). Genes: sucC (FHY56_12565, A0A502BLA7)
  succinate + ATP + CoA = succinyl-CoA + ADP + phosphate [RHEA:17661]
  GTP + succinate + CoA = succinyl-CoA + GDP + phosphate [RHEA:22120]
  (S)-malate + ATP + CoA = (S)-malyl-CoA + ADP + phosphate [RHEA:26193]

Sub-pathway: fumarate from succinate (eukaryal route)
Step 1 of 1: succinate dehydrogenase (EC 1.3.5.1). Genes: FHY56_12470 (A0A502BL34), FHY56_12465 (A0A502BL92)
  a quinone + succinate = fumarate + a quinol [RHEA:40523]

Sub-pathway: (S)-malate from fumarate
Step 1 of 1: fumarate hydratase (EC 4.2.1.2). Genes: fumC (FHY56_12965, A0A502BL04)
  (S)-malate = fumarate + H2O [RHEA:12460]

Not placed at a step:
Other members. Genes: FHY56_14850 (A0A502BM45), sdhD (FHY56_12475, A0A502BNF0)
